Organism: Panicum hallii
Source: MapMan bin assignment (PLAZA 5.0)

Genes assigned to this bin (7):
Pahal.2G290900, Pahal.8G232100, Pahal.9G591700, Pahal.9G612400, Pahal.1G408000, Pahal.4G250200, Pahal.9G222400

MapMan bin: Cell cycle organisation > cell cycle control > cyclin-dependent regulation > cyclin-dependent protein kinase inhibitor activities > inhibitor (KRP/ICK)
Identifier: 13.1.1.3.1
Parent bin: Cell cycle organisation > cell cycle control > cyclin-dependent regulation > cyclin-dependent protein kinase inhibitor activities
